Tetrahydrofolate biosynthesis in Aspergillus sergii

Class: Cofactor biosynthesis. Proteins placed by automatic annotation (unreviewed entries).

Sub-pathway: 4-aminobenzoate from chorismate
Step 1 of 2: aminodeoxychorismate synthase (EC 2.6.1.85). Genes: BDV39DRAFT_182453 (A0A5N6WTT4)
  chorismate + L-glutamine = 4-amino-4-deoxychorismate + L-glutamate [RHEA:11672]

Sub-pathway: 7,8-dihydrofolate from 2-amino-4-hydroxy-6-hydroxymethyl-7,8-dihydropteridine diphosphate and 4-aminobenzoate
Step 1 of 2: dihydropteroate synthase (EC 2.5.1.15); 2-amino-4-hydroxy-6-hydroxymethyldihydropteridine diphosphokinase (EC 2.7.6.3); dihydroneopterin aldolase (EC 4.1.2.25). Genes: BDV39DRAFT_191623 (A0A5N6X8G1)
  (7,8-dihydropterin-6-yl)methyl diphosphate + 4-aminobenzoate = 7,8-dihydropteroate + diphosphate [RHEA:19949]
  6-hydroxymethyl-7,8-dihydropterin + ATP = (7,8-dihydropterin-6-yl)methyl diphosphate + AMP + H(+) [RHEA:11412]
  7,8-dihydroneopterin = 6-hydroxymethyl-7,8-dihydropterin + glycolaldehyde [RHEA:10540]

Not placed at a step:
Other members. Genes: BDV39DRAFT_53991 (A0A5N6X7S0)
